Organism: Stenotrophomonas panacihumi. Proteins placed by automatic annotation (unreviewed entries).

Member: molybdopterin synthase (EC 2.8.1.12). Genes: ARC20_14790 (A0A0R0AD26)
  2 [molybdopterin-synthase sulfur-carrier protein]-C-terminal-Gly-aminoethanethioate + cyclic pyranopterin phosphate + H2O = molybdopterin + 2 [molybdopterin-synthase sulfur-carrier protein]-C-terminal Gly-Gly + 2 H(+) [RHEA:26333]
Member: molybdopterin molybdotransferase (EC 2.10.1.1). Genes: ARC20_10490 (A0A0R0ADQ2)
  adenylyl-molybdopterin + molybdate = Mo-molybdopterin + AMP + H(+) [RHEA:35047]
Member: GTP 3',8-cyclase (EC 4.1.99.22). Genes: moaA (ARC20_14775, A0A0R0A0A2)
  GTP + AH2 + S-adenosyl-L-methionine = (8S)-3',8-cyclo-7,8-dihydroguanosine 5'-triphosphate + 5'-deoxyadenosine + L-methionine + A + H(+) [RHEA:49576]
Member: cyclic pyranopterin monophosphate synthase (EC 4.6.1.17). Genes: moaC (ARC20_14780, A0A0R0AB64)
  (8S)-3',8-cyclo-7,8-dihydroguanosine 5'-triphosphate = cyclic pyranopterin phosphate + diphosphate [RHEA:49580]
Other members. Genes: ARC20_15345 (A0A0Q9ZYY4)

Pathway: molybdopterin biosynthesis (cofactor biosynthesis) in Stenotrophomonas panacihumi.
